Pathway: Ribosome - Meiothermus taiwanensis
KEGG pathway mtai03010
Organism: Meiothermus taiwanensis (Prokaryotes > Bacteria > Deinococcota > Meiothermus)
The steps and any description are KEGG's general ones. This genome's genes are matched to them by orthology.
Class: Genetic Information Processing > Translation

[Genes]
  rpsA (Mtai_v1c00820): small subunit ribosomal protein S1 [K02945]
  Mtai_v1c11790: ribosomal protein S2 [K02967]
  Mtai_v1c05240: ribosomal protein S3 [K02982]
  Mtai_v1c05450: ribosomal protein S4 [K02986]
  Mtai_v1c05350: ribosomal protein S5 [K02988]
  Mtai_v1c11820: ribosomal protein S6 [K02990]
  Mtai_v1c05140: ribosomal protein S7 [K02992]
  Mtai_v1c05320: ribosomal protein S8 [K02994]
  Mtai_v1c14210: ribosomal protein S9 [K02996]
  Mtai_v1c05170: ribosomal protein S10 [K02946]
  Mtai_v1c05440: ribosomal protein S11 [K02948]
  Mtai_v1c05130: ribosomal protein S12 [K02950]
  Mtai_v1c05430: ribosomal protein S13 [K02952]
  Mtai_v1c05310: ribosomal protein S14 [K02954]
  Mtai_v1c11450: ribosomal protein S15 [K02956]
  Mtai_v1c19340: ribosomal protein S16 [K02959]
  Mtai_v1c05270: ribosomal protein S17 [K02961]
  Mtai_v1c11840: ribosomal protein S18 [K02963]
  Mtai_v1c05220: ribosomal protein S19 [K02965]
  Mtai_v1c21890: ribosomal protein S20 [K02968]
  Mtai_v1c17430: ribosomal protein L1 [K02863]
  Mtai_v1c05210: ribosomal protein L2 [K02886]
  Mtai_v1c05180: ribosomal protein L3 [K02906]
  Mtai_v1c05190: ribosomal protein L4/L1e [K02926]
  Mtai_v1c05300: ribosomal protein L5 [K02931]
  Mtai_v1c05330: ribosomal protein L6 [K02933]
  Mtai_v1c17470: ribosomal protein L7/L12 [K02935]
  Mtai_v1c11850: ribosomal protein L9 [K02939]
  Mtai_v1c17480: ribosomal protein L10 [K02864]
  Mtai_v1c17420: ribosomal protein L11 [K02867]
  Mtai_v1c14220: ribosomal protein L13 [K02871]
  Mtai_v1c05280: ribosomal protein L14 [K02874]
  Mtai_v1c05370: ribosomal protein L15 [K02876]
  Mtai_v1c05250: ribosomal protein L16 [K02878]
  Mtai_v1c05470: ribosomal protein L17 [K02879]
  Mtai_v1c05340: ribosomal protein L18 [K02881]
  Mtai_v1c19300: ribosomal protein L19 [K02884]
  Mtai_v1c15890: ribosomal protein L20 [K02887]
  Mtai_v1c21590: ribosomal protein L21 [K02888]
  Mtai_v1c05230: ribosomal protein L22 [K02890]
  Mtai_v1c05200: ribosomal protein L25/L23 [K02892]
  Mtai_v1c05290: ribosomal protein L24 [K02895]
  Mtai_v1c05910: ribosomal 5S rRNA E-loop binding protein Ctc/L25/TL5 [K02897]
  Mtai_v1c21580: ribosomal protein L27 [K02899]
  Mtai_v1c06330: ribosomal protein L28 [K02902]
  Mtai_v1c05260: ribosomal protein L29 [K02904]
  Mtai_v1c05360: ribosomal protein L30 [K02907]
  Mtai_v1c16230: ribosomal protein L31 [K02909]
  Mtai_v1c24000: ribosomal protein L32 [K02911]
  Mtai_v1c17390: ribosomal protein L33 [K02913]
  Mtai_v1c01010: ribosomal protein L34 [K02914]
  Mtai_v1c15900: ribosomal protein L35 [K02916]
  Mtai_v1c05420: ribosomal protein L36 [K02919]
  Mtai_v1r030: 16S ribosomal RNA [K01977]
  Mtai_v1r060: 16S ribosomal RNA [K01977]
  Mtai_v1r010: 23S ribosomal RNA [K01980]
  Mtai_v1r050: 23S ribosomal RNA [K01980]
  Mtai_v1r020: 5S ribosomal RNA [K01985]
  Mtai_v1r040: 5S ribosomal RNA [K01985]
